EMBL GEMs Bacillus vireti DSM 15602: Folate Metabolism
Organism: Bacillus vireti DSM 15602
9 reactions and 9 genes.
The model file names no subsystems; reactions are grouped by the subsystem or pathway that their identifiers have in BiGG, VMH, KEGG or MetaCyc, so a group may be only a fragment of its pathway.

1. Alkaline phosphatase  Dihydroneopterin (AKP1), EC 3.1.3.1
   2-Amino-4-hydroxy-6-(erythro-1,2,3-trihydroxypropyl)dihydropteridine triphosphate + 3 H2O -> Dihydroneopterin + 2 H+ + 3 Phosphate  (cytosol)
   Genes: WP_082195726.1

2. Dihydrofolate reductase (DHFOR2)
   7,8-Dihydrofolate + NADP+ <-> NADPH + Folate  (cytosol)
   Genes: WP_024028696.1

3. Formate-tetrahydrofolate ligase (FTHFLi), EC 6.3.4.3
   ATP + Formate + 5,6,7,8-Tetrahydrofolate -> 10-Formyltetrahydrofolate + ADP + Phosphate  (cytosol)
   Genes: WP_034724127.1

4. Methenyltetrahydrofolate cyclohydrolase (MTHFC), EC 3.5.4.9
   H2O + 5,10-Methenyltetrahydrofolate <-> 10-Formyltetrahydrofolate + H+  (cytosol)
   Genes: WP_024029800.1 or WP_034724127.1

5. Glycolaldehyde dehydrogenase (GCALDD), EC 1.2.1.21
   Glycolaldehyde + H2O + NAD+ -> Glycolate + 2 H+ + NADH  (cytosol)
   Genes: WP_024030407.1 or WP_024030884.1

6. 2-amino-4-hydroxy-6-hydroxymethyldihydropteridine diphosphokinase (HPPK)
   ATP + 2 Amino 4 hydroxy 6 hydroxymethyl 7 8 dihydropteridine -> AMP + H+ + 2 Amino 4 hydroxy 6 hydroxymethyl 7 8 dihydropteridine diphosphate  (cytosol)
   Genes: WP_024027423.1

7. Dihydropteroate synthase (FOLD3), EC 2.5.1.15
   4-Aminobenzoate + 2 Amino 4 hydroxy 6 hydroxymethyl 7 8 dihydropteridine diphosphate -> Dihydropteroate + Diphosphate  (cytosol)
   Genes: WP_024027421.1

8. Methylenetetrahydrofolate dehydrogenase (NADP) (MTHFD), EC 1.5.1.5
   5,10-Methylenetetrahydrofolate + NADP+ <-> 5,10-Methenyltetrahydrofolate + NADPH  (cytosol)
   Genes: WP_024029800.1

9. 5 10 methylenetetrahydrofolatereductase  NADPH (MTHFR3), EC 1.5.1.20
   2 H+ + 5,10-Methylenetetrahydrofolate + NADPH -> 5-Methyltetrahydrofolate + NADP+  (cytosol)
   Genes: WP_024029608.1

Genes: WP_082195726.1, WP_024028696.1, WP_024027421.1, WP_034724127.1, WP_024030407.1, WP_024030884.1, WP_024027423.1, WP_024029800.1, WP_024029608.1